# Terpenoid backbone biosynthesis - Alicyclobacillus cycloheptanicus
KEGG pathway acyc00900
Organism: Alicyclobacillus cycloheptanicus (Prokaryotes > Bacteria > Bacilli > Alicyclobacillus)
Derived from the reference map by orthology, which does not show that the pathway is active here.
Class: Metabolism > Metabolism of terpenoids and polyketides

[C5 isoprenoid biosynthesis, non-mevalonate pathway (module M00096, partly present)]
(1) D-Glyceraldehyde 3-phosphate + Pyruvate <=> 1-Deoxy-D-xylulose 5-phosphate. Pyruvate + D-Glyceraldehyde 3-phosphate <=> 1-Deoxy-D-xylulose 5-phosphate + CO2 (R05636, EC 2.2.1.7). Catalysed by 1-deoxy-D-xylulose-5-phosphate synthase: JI721_15625.
(2) 1-Deoxy-D-xylulose 5-phosphate => 2-C-Methyl-D-erythritol 4-phosphate. 2-C-Methyl-D-erythritol 4-phosphate + NADP+ <=> 1-Deoxy-D-xylulose 5-phosphate + NADPH + H+ (R05688, EC 1.1.1.267). Catalysed by 1-deoxy-D-xylulose-5-phosphate reductoisomerase: JI721_00275.
(3) 2-C-Methyl-D-erythritol 4-phosphate => 4-(Cytidine 5'-diphospho)-2-C-methyl-D-erythritol. 2-C-Methyl-D-erythritol 4-phosphate + CTP <=> 4-(Cytidine 5'-diphospho)-2-C-methyl-D-erythritol + Diphosphate (R05633, EC 2.7.7.60). Catalysed by 2-C-methyl-D-erythritol 4-phosphate cytidylyltransferase: JI721_07630.
(4) 4-(Cytidine 5'-diphospho)-2-C-methyl-D-erythritol => 2-Phospho-4-(cytidine 5'-diphospho)-2-C-methyl-D-erythritol. 4-(Cytidine 5'-diphospho)-2-C-methyl-D-erythritol + ATP <=> 2-Phospho-4-(cytidine 5'-diphospho)-2-C-methyl-D-erythritol + ADP (R05634, EC 2.7.1.148). Catalysed by 4-diphosphocytidyl-2-C-methyl-D-erythritol kinase: JI721_07385.
(5) 2-Phospho-4-(cytidine 5'-diphospho)-2-C-methyl-D-erythritol => 2-C-Methyl-D-erythritol 2,4-cyclodiphosphate. 2-Phospho-4-(cytidine 5'-diphospho)-2-C-methyl-D-erythritol <=> 2-C-Methyl-D-erythritol 2,4-cyclodiphosphate + CMP (R05637, EC 4.6.1.12). Catalysed by 2-C-methyl-D-erythritol 2,4-cyclodiphosphate synthase: JI721_07635.
(6) 2-C-Methyl-D-erythritol 2,4-cyclodiphosphate => 1-Hydroxy-2-methyl-2-butenyl 4-diphosphate. 2-C-Methyl-D-erythritol 2,4-cyclodiphosphate + 2 Reduced ferredoxin <=> 1-Hydroxy-2-methyl-2-butenyl 4-diphosphate + H2O + 2 Oxidized ferredoxin (R08689, EC 1.17.7.1). Catalysed by (E)-4-hydroxy-3-methylbut-2-enyl-diphosphate synthase: ispG (JI721_09800). Alternatively: 1-Hydroxy-2-methyl-2-butenyl 4-diphosphate + H2O + Oxidized flavodoxin <=> 2-C-Methyl-D-erythritol 2,4-cyclodiphosphate + Reduced flavodoxin (R10859, EC 1.17.7.3). Catalysed by (E)-4-hydroxy-3-methylbut-2-enyl-diphosphate synthase: ispG.
(7) 1-Hydroxy-2-methyl-2-butenyl 4-diphosphate => Isopentenyl diphosphate. 1-Hydroxy-2-methyl-2-butenyl 4-diphosphate + 2 Reduced ferredoxin + 2 H+ <=> Isopentenyl diphosphate + 2 Oxidized ferredoxin + H2O (R05884, EC 1.17.7.4). Catalysed by 4-hydroxy-3-methylbut-2-en-1-yl diphosphate reductase: JI721_02715, JI721_14375.
(8) Isopentenyl diphosphate <=> Dimethylallyl diphosphate. Reaction R01123. No gene is listed for this step.

[C10-C20 isoprenoid biosynthesis, bacteria (module M00364, partly present)]
(1) Dimethylallyl diphosphate + Isopentenyl diphosphate => Geranyl diphosphate. Dimethylallyl diphosphate + Isopentenyl diphosphate <=> Diphosphate + Geranyl diphosphate (R01658, EC 2.5.1.1). Catalysed by geranylgeranyl diphosphate synthase, type II: JI721_15615.
(2) Geranyl diphosphate + Isopentenyl diphosphate => trans,trans-Farnesyl diphosphate. Geranyl diphosphate + Isopentenyl diphosphate <=> Diphosphate + trans,trans-Farnesyl diphosphate (R02003, EC 2.5.1.10). Catalysed by geranylgeranyl diphosphate synthase, type II: JI721_15615.
(3) trans,trans-Farnesyl diphosphate + Isopentenyl diphosphate => Geranylgeranyl diphosphate. trans,trans-Farnesyl diphosphate + Isopentenyl diphosphate <=> Diphosphate + Geranylgeranyl diphosphate (R02061, EC 2.5.1.29). Catalysed by geranylgeranyl diphosphate synthase, type II: JI721_15615.

[Further reactions]
* Acetyl-CoA <=> Acetoacetyl-CoA. 2 Acetyl-CoA <=> CoA + Acetoacetyl-CoA (R00238, EC 2.3.1.9). Catalysed by acetyl-CoA C-acetyltransferase: JI721_05665, JI721_05845, JI721_10905.
* trans-Anhydromevalonate 5-phosphate => Isopentenyl phosphate. trans-Anhydromevalonate 5-phosphate <=> Isopentenyl phosphate + CO2 (R12895, EC 4.1.1.126). Catalysed by flavin prenyltransferase: JI721_10560.
* 1-Hydroxy-2-methyl-2-butenyl 4-diphosphate => Dimethylallyl diphosphate. Dimethylallyl diphosphate + 2 Oxidized ferredoxin + H2O <=> 1-Hydroxy-2-methyl-2-butenyl 4-diphosphate + 2 Reduced ferredoxin + 2 H+ (R08210, EC 1.17.7.4). Catalysed by 4-hydroxy-3-methylbut-2-en-1-yl diphosphate reductase: JI721_02715, JI721_14375.
* trans,trans-Farnesyl diphosphate => di-trans,poly-cis-Undecaprenyl diphosphate. trans,trans-Farnesyl diphosphate + 8 Isopentenyl diphosphate <=> di-trans,poly-cis-Undecaprenyl diphosphate + 8 Diphosphate (R06447, EC 2.5.1.31). Catalysed by undecaprenyl diphosphate synthase: JI721_00285.
* trans,trans-Farnesyl diphosphate => all-trans-Heptaprenyl diphosphate. trans,trans-Farnesyl diphosphate + 4 Isopentenyl diphosphate <=> all-trans-Heptaprenyl diphosphate + 4 Diphosphate (R09247, EC 2.5.1.30). Catalysed by heptaprenyl diphosphate synthase component 2: JI721_16260.
